A KEGG organism pathway
Organism: Pyricularia grisea (Eukaryotes > Fungi > Ascomycetes > Sordariomycetes)
Derived from the reference map by orthology, which does not show that the pathway is active here.

[Genes]
- PgNI_04053: uncharacterized protein [K10413]
- PgNI_04699: uncharacterized protein [K10415]
- PgNI_10267: hypothetical protein [K10416]
- PgNI_04342: uncharacterized protein [K10418]
- PgNI_10637: hypothetical protein [K10419]
- PgNI_06969: uncharacterized protein [K04648]
- PgNI_11797: uncharacterized protein [K10426]
- PgNI_00073: uncharacterized protein [K10427]
- PgNI_08672: uncharacterized protein [K10428]
- PgNI_01594: uncharacterized protein [K16575]
- PgNI_00928: uncharacterized protein [K10364]
- PgNI_06309: hypothetical protein [K10365]
- PgNI_08179: uncharacterized protein [K16536]
- PgNI_04981: uncharacterized protein [K07374]
- PgNI_05705: hypothetical protein [K07374]
- PgNI_08728: uncharacterized protein [K07375]
- PgNI_08293: uncharacterized protein [K10389]
- PgNI_03738: uncharacterized protein [K10396; EC 5.6.1.3]
- PgNI_06214: hypothetical protein [K10392]
- PgNI_04389: uncharacterized protein [K10398]
- PgNI_04954: uncharacterized protein [K11498]
- PgNI_05903: hypothetical protein [K10401]
- PgNI_06481: hypothetical protein [K10405; EC 5.6.1.4]
- PgNI_08606: uncharacterized protein [K10356]
- PgNI_06004: hypothetical protein [K10357]
- PgNI_10291: hypothetical protein [K10352]
- PgNI_06939: actin [K10355]
- PgNI_03503: uncharacterized protein [K17945]

Name of this pathway: Motor proteins - Pyricularia grisea
KEGG pathway pgri04814
Class: Cellular Processes > Cell motility
